A KEGG organism pathway
Organism: Leucobacter triazinivorans (Prokaryotes > Bacteria > Actinomycetota > Leucobacter)
Genes are placed on KEGG's reference pathway by orthology. The organism may not use every step.

Genes
* EVS81_02050: ATP-dependent helicase [K03657; EC 5.6.2.4]
* EVS81_02070: ATP-dependent helicase [K03657; EC 5.6.2.4]
* EVS81_03670: ATP-dependent DNA helicase PcrA [K03657; EC 5.6.2.4]
* EVS81_05365: exodeoxyribonuclease VII large subunit [K03601; EC 3.1.11.6]
* EVS81_05370: exodeoxyribonuclease VII small subunit [K03602; EC 3.1.11.6]
* EVS81_12935: single-stranded DNA-binding protein [K03111]
* ssb (EVS81_09015): single-stranded DNA-binding protein [K03111]
* ssb (EVS81_14775): single-stranded DNA-binding protein [K03111]
* EVS81_01730: single-stranded DNA-binding protein [K03111]
* EVS81_14760: DNA polymerase III subunit alpha [K02337; EC 2.7.7.7]
* EVS81_08935: DNA polymerase III subunit beta [K02338; EC 2.7.7.7]
* EVS81_06970: DNA polymerase III subunit gamma and tau [K02343; EC 2.7.7.7]
* holA (EVS81_15675): DNA polymerase III subunit delta [K02340; EC 2.7.7.7]
* EVS81_07915: DNA polymerase III subunit delta' [K02341; EC 2.7.7.7]
* EVS81_05325: DNA polymerase III subunit epsilon [K02342; EC 2.7.7.7]
* EVS81_01040: 3'-5' exonuclease [K02342; EC 2.7.7.7]
* ligA (EVS81_01845): NAD-dependent DNA ligase LigA [K01972; EC 6.5.1.2]

The pathway described above: Mismatch repair - Leucobacter triazinivorans
KEGG pathway ltr03430
Class: Genetic Information Processing > Replication and repair

DNA mismatch repair (MMR) is a highly conserved biological pathway that plays a key role in maintaining genomic stability. MMR corrects DNA mismatches generated during DNA replication, thereby preventing mutations from becoming permanent in dividing cells. MMR also suppresses homologous recombination and was recently shown to play a role in DNA damage signaling. Defects in MMR are associated with genome-wide instability, predisposition to certain types of cancer including HNPCC, resistance to certain chemotherapeutic agents, and abnormalities in meiosis and sterility in mammalian systems. The Escherichia coli MMR pathway has been extensively studied and is well characterized. In E. coli, the mismatch-activated MutS-MutL-ATP complex licenses MutH to incise the nearest unmethylated GATC sequence. UvrD and an exonuclease generate a gap. This gap is filled by pol III and DNA ligase. The GATC sites are then methylated by Dam. Several human MMR proteins have been identified based on their homology to E. coli MMR proteins. These include human homologs of MutS and MutL. Although E. coli MutS and MutL proteins are homodimers, human MutS and MutL homologs are heterodimers. The role of hemimethylated dGATC sites as a signal for strand discrimination is not conserved from E. coli to human. Human MMR is presumed to be nick-directed in vivo, and is thought to discriminate daughter and template strands using a strand-specific nick.
